# Klebsiella planticola zwx

Carbohydrate-active enzymes of this genome, by CAZy family (locus or protein name [GenBank protein]).
Taxonomy ID: 575
Lineage: cellular organisms; Bacteria; Pseudomonadati; Pseudomonadota; Gammaproteobacteria; Enterobacterales; Enterobacteriaceae; Klebsiella
Glycoside Hydrolases (GH) in 79 proteins; GlycosylTransferases (GT) in 49 proteins; Polysaccharide Lyases (PL) in 6 proteins; Carbohydrate Esterases (CE) in 6 proteins; Carbohydrate-Binding Modules (CBM) in 13 proteins

GH1
  AAG122_12850 [XAK69119.1]
  AAG122_19210 [XAK65335.1]
  AAG122_04475 [XAK67599.1]
  AAG122_06955 [XAK68047.1]
  AAG122_05640 [XAK67811.1]
  AAG122_20840 [XAK65636.1]
  AAG122_08305 (AscB) [XAK68297.1]
GH2
  AAG122_28740 (LacZ) [XAK69588.1]
  AAG122_13405 [XAK69215.1]
GH3
  AAG122_17340 (NagZ) [XAK69455.1]
  AAG122_16325 [XAK64797.1]
  AAG122_08345 (BglX) [XAK68304.1]
GH4
  AAG122_00450 [XAK66871.1]
  AAG122_16525 [XAK64836.1]
  AAG122_25325 [XAK66456.1]
  AAG122_00070 [XAK66807.1]
GH5
  AAG122_13760 [XAK64328.1]
GH8
  AAG122_01060 [XAK66980.1]
  AAG122_01110 (BcsZ) [XAK66989.1]
GH13
  AAG122_00835 [XAK66943.1]
  AAG122_10060 (AmyA) [XAK68618.1]
  AAG122_03590 (fragment) [XAK69304.1]
  AAG122_24685 (TreC) [XAK66336.1]
GH18
  AAG122_16735 [XAK64876.1]
GH20
  AAG122_24665 [XAK66332.1]
  AAG122_09370 [XAK68494.1]
GH23
  AAG122_06535 (MltF) [XAK67969.1]
  AAG122_25610 [XAK66511.1]
  AAG122_23705 (SltY) [XAK66166.1]
  AAG122_10995 (EmtA) [XAK68784.1]
  AAG122_04100 (MltC) [XAK69313.1]
GH23+CBM50+CBM50
  AAG122_22505 (MltD) [XAK65950.1]
GH24
  AAG122_18945 [XAK65285.1]
  AAG122_10355 [XAK68669.1]
  AAG122_16935 [XAK64913.1]
GH28
  AAG122_17590 [XAK65037.1]
  AAG122_14520 (fragment) [XAK64461.1]
GH31
  AAG122_19180 [XAK65329.1]
GH32
  AAG122_20825 [XAK65634.1]
  AAG122_04915 [XAK67677.1]
GH36
  AAG122_02855 [XAK67316.1]
  AAG122_26775 [XAK66707.1]
GH37
  AAG122_11010 [XAK68787.1]
  AAG122_01170 [XAK67000.1]
GH39
  AAG122_08750 [XAK68381.1]
GH42
  AAG122_24840 [XAK66367.1]
  AAG122_21415 [XAK65743.1]
GH43
  AAG122_23100 [XAK66054.1]
GH43+CBM91
  AAG122_08290 [XAK68295.1]
  AAG122_24415 [XAK66288.1]
GH53
  AAG122_21420 [XAK65744.1]
GH77
  AAG122_01720 (MalQ) [XAK67103.1]
GH78
  AAG122_14770 [XAK64506.1]
GH88
  AAG122_03565 [XAK67443.1]
GH102
  AAG122_05145 (MltA) [XAK67715.1]
GH103
  AAG122_05720 (MltB) [XAK67827.1]
GH105
  AAG122_10460 [XAK68687.1]
GH108
  AAG122_09840 [XAK68579.1]
GH127
  AAG122_00810 [XAK66938.1]
GH154
  AAG122_03555 [XAK67441.1]
GH186
  AAG122_17550 (MdoG) [XAK65031.1]
  AAG122_15110 [XAK64570.1]
GHnc
  AAG122_09610 [XAK68537.1]
  AAG122_10315 [XAK68661.1]
  AAG122_00840 [XAK66944.1]
  AAG122_13630 [XAK69257.1]
  AAG122_30700 [XAK70214.1]
  AAG122_28320 [XAK69939.1]
  AAG122_16135 [XAK64761.1]
  AAG122_27765 (fragment) [XAK69846.1]
  AAG122_17385 (YceG) [XAK65000.1]
GT2
  AAG122_08745 [XAK68380.1]
  AAG122_00630 [XAK66903.1]
  AAG122_01350 (ArnC) [XAK67033.1]
  AAG122_00620 [XAK66901.1]
  AAG122_08735 [XAK68378.1]
  AAG122_01100 (BcsA) [XAK66987.1]
  AAG122_08835 [XAK68396.1]
  AAG122_08825 [XAK68394.1]
  AAG122_17545 (MdoH) [XAK65030.1]
  AAG122_01040 (BcsA) [XAK66977.1]
  AAG122_22215 [XAK65897.1]
  AAG122_00695 [XAK66916.1]
  AAG122_01425 [XAK67048.1]
GT4
  AAG122_08830 [XAK68395.1]
  AAG122_00635 [XAK66904.1]
  AAG122_08740 [XAK68379.1]
  AAG122_00640 [XAK66905.1]
GT5
  AAG122_30205 (GlgA) [XAK70019.1]
  AAG122_15710 (GlgA) [XAK64682.1]
  AAG122_01680 (GlgA) [XAK67096.1]
GT9
  AAG122_16800 [XAK69451.1]
  AAG122_00675 (RfaF) [XAK66912.1]
  AAG122_00655 [XAK66908.1]
  AAG122_00645 (RfaQ) [XAK66906.1]
  AAG122_00670 (RfaC) [XAK66911.1]
GT19
  AAG122_22655 (LpxB) [XAK65972.1]
GT20
  AAG122_10445 (OtsA) [XAK68684.1]
GT26
  AAG122_26340 (WecG) [XAK66633.1]
GT28
  AAG122_23200 (MurG) [XAK66074.1]
GT30
  AAG122_00625 (WaaA) [XAK66902.1]
GT35
  AAG122_15705 (GlgP) [XAK64681.1]
  AAG122_01715 (MalP) [XAK67102.1]
  AAG122_01685 (GlgP) [XAK69287.1]
GT51
  AAG122_06690 (PbpC) [XAK67999.1]
  AAG122_14060 (fragment) [XAK64382.1]
  AAG122_01815 (MrcA) [XAK67122.1]
  AAG122_02535 (MtgA) [XAK67257.1]
  AAG122_22810 (MrcB) [XAK66001.1]
GT56
  AAG122_26350 [XAK66635.1]
GT73
  AAG122_00665 [XAK66910.1]
GT83
  AAG122_01365 (ArnT) [XAK67036.1]
GT84+GH189+GH94
  AAG122_15185 [XAK64584.1]
GT111+GT8
  AAG122_08815 [XAK68392.1]
GT119
  AAG122_20090 (MrdB) [XAK65495.1]
  AAG122_23205 (FtsW) [XAK66075.1]
GT120
  AAG122_26345 (WzyE) [XAK66634.1]
GT121
  AAG122_00660 [XAK66909.1]
GT123
  AAG122_08730 [XAK68377.1]
PL9
  AAG122_27160 [XAK66775.1]
PL17
  AAG122_10815 [XAK68753.1]
PL22
  AAG122_04890 [XAK67672.1]
  AAG122_04925 [XAK67679.1]
PL38
  AAG122_10845 [XAK68759.1]
  AAG122_10820 [XAK68754.1]
CE4
  AAG122_17960 (PuuE) [XAK65102.1]
CE8
  AAG122_19490 [XAK65391.1]
CE9
  AAG122_02870 (NagA) [XAK67319.1]
  AAG122_19940 (NagA) [XAK65472.1]
CE11
  AAG122_03930 (LpxC) [XAK67502.1]
  AAG122_23170 (LpxC) [XAK66068.1]
CBM34+GH13
  AAG122_21850 (MalZ) [XAK65827.1]
CBM41+CBM48+GH13
  AAG122_22825 (PulA) [XAK66004.1]
CBM48+GH13
  AAG122_15720 (GlgB) [XAK64684.1]
  AAG122_30195 (GlgB) [XAK70017.1]
  AAG122_01670 (GlgX) [XAK67094.1]
  AAG122_01665 (GlgB) [XAK67093.1]
CBM50
  AAG122_05450 (NlpD) [XAK67773.1]
  AAG122_04545 (ActS) [XAK67612.1]
  AAG122_10550 (MepM) [XAK68705.1]